Organism: Brevibacterium picturae. Proteins placed by automatic annotation (unreviewed entries).

Sub-pathway: 1,4-dihydroxy-2-naphthoate from chorismate
Step 2 of 7: 2-succinyl-5-enolpyruvyl-6-hydroxy-3-cyclohexene-1-carboxylic-acid synthase (EC 2.2.1.9). Genes: menD (SAMN04489751_0664, A0A1H1MKI3)
  isochorismate + 2-oxoglutarate + H(+) = 5-enolpyruvoyl-6-hydroxy-2-succinyl-cyclohex-3-ene-1-carboxylate + CO2 [RHEA:25593]
Step 4 of 7: o-succinylbenzoate synthase (EC 4.2.1.113). Genes: menC (SAMN04489751_0667, A0A1H1MIW8)
  (1R,6R)-6-hydroxy-2-succinyl-cyclohexa-2,4-diene-1-carboxylate = 2-succinylbenzoate + H2O [RHEA:10196]
Step 6 of 7: 1,4-dihydroxy-2-naphthoyl-CoA synthase (EC 4.1.3.36). Genes: menB (SAMN04489751_0668, A0A1H1MJ14), menB (SAMN04489751_1878, A0A1H1RQ87), menB (SAMN04489751_2133, A0A1H1SLX6), menB (SAMN04489751_2154, A0A1H1SPR2)
  2-succinylbenzoyl-CoA + H(+) = 1,4-dihydroxy-2-naphthoyl-CoA + H2O [RHEA:26562]

Not placed at a step:
Other members. Genes: SAMN04489751_2265 (A0A1H1T3I5)

Pathway: 1,4-dihydroxy-2-naphthoate biosynthesis (quinol/quinone metabolism) in Brevibacterium picturae.
